Organism: Cylicostephanus goldi. Proteins placed by automatic annotation (unreviewed entries).

Other members. Genes: CGOC_LOCUS4465 (A0A3P6RED3), CGOC_LOCUS261 (A0A3P6RJG7), CGOC_LOCUS6615 (A0A3P6TVL7), CGOC_LOCUS12038 (A0A3P7MQZ3), CGOC_LOCUS11336 (A0A3P7MSL2), CGOC_LOCUS8686 (A0A3P7PIP8)

Pathway: tetrahydrofolate interconversion (one-carbon metabolism) in Cylicostephanus goldi.
